Glycerophospholipid metabolism - Brevibacterium casei
KEGG pathway bcau00564
Organism: Brevibacterium casei (Prokaryotes > Bacteria > Actinomycetota > Brevibacterium)
The steps and any description are KEGG's general ones. This genome's genes are matched to them by orthology.
Only part of this genome's gene assignments is listed here.
Class: Metabolism > Lipid metabolism

## Reactions
* Phosphatidate => CDP-diacylglycerol. CTP + Phosphatidate <=> Diphosphate + CDP-diacylglycerol (R01799, EC 2.7.7.41). Catalysed by phosphatidate cytidylyltransferase: I6G59_15195.
* sn-Glycero-3-phosphocholine => sn-Glycerol 3-phosphate + Choline. sn-Glycero-3-phosphocholine + H2O <=> Choline + sn-Glycerol 3-phosphate (R01030, EC 3.1.4.46). Catalysed by glycerophosphoryl diester phosphodiesterase: I6G59_00240, I6G59_05680.
* sn-Glycerol 3-phosphate <=> Glycerone phosphate. sn-Glycerol 3-phosphate + NAD+ <=> Glycerone phosphate + NADH + H+ (R00842, EC 1.1.1.94). Catalysed by glycerol-3-phosphate dehydrogenase (NAD(P)+): I6G59_15545.
* sn-Glycerol 3-phosphate <=> Glycerone phosphate. sn-Glycerol 3-phosphate + NADP+ <=> Glycerone phosphate + NADPH + H+ (R00844, EC 1.1.1.94). Catalysed by glycerol-3-phosphate dehydrogenase (NAD(P)+): I6G59_15545.
* sn-Glycerol 3-phosphate => CDP-glycerol. CTP + sn-Glycerol 3-phosphate <=> Diphosphate + CDP-glycerol (R00856, EC 2.7.7.39). Catalysed by glycerol-3-phosphate cytidylyltransferase: tagD (I6G59_00205).
* sn-Glycero-3-phosphoethanolamine => Ethanolamine + sn-Glycerol 3-phosphate. sn-Glycero-3-phosphoethanolamine + H2O <=> Ethanolamine + sn-Glycerol 3-phosphate (R01470, EC 3.1.4.46). Catalysed by glycerophosphoryl diester phosphodiesterase: I6G59_00240, I6G59_05680.
* CDP-diacylglycerol => Phosphatidylglycerophosphate. CDP-diacylglycerol + sn-Glycerol 3-phosphate <=> CMP + Phosphatidylglycerophosphate (R01801, EC 2.7.8.5). Catalysed by CDP-diacylglycerol---glycerol-3-phosphate 3-phosphatidyltransferase: pgsA (I6G59_14950).
* Phosphatidylglycerol => Cardiolipin. 2 Phosphatidylglycerol <=> Cardiolipin + Glycerol (R07390, EC 2.7.8.-). Catalysed by cardiolipin synthase A/B: cls (I6G59_02520), cls (I6G59_07950).
